Cell division > cell cycle organisation > sister chromatid separation > spindle assembly checkpoint machinery > checkpoint protein (RAD17)
Glycine max, MapMan bin assignment (MapMan store resource 533)

Identifier: 13.2.5.5.8
Parent bin: Cell division > cell cycle organisation > sister chromatid separation > spindle assembly checkpoint machinery

Genes assigned to this bin (4):
- glyma.13g080600
- LOC100784209 (uncharacterized LOC100784209)
- LOC100784968 (uncharacterized LOC100784968)
- LOC100815984 (uncharacterized LOC100815984)
